A KEGG organism pathway
Organism: Pseudarthrobacter oxydans (Prokaryotes > Bacteria > Actinomycetota > Pseudarthrobacter)
The steps and any description are KEGG's general ones. This genome's genes are matched to them by orthology.

[Reaction sequence 1 (genes listed for only part of it)]
1) Decaprenol phosphate + UDP-N-acetyl-D-glucosamine => GlcNAc-pyrophosphoryldecaprenol. UDP-N-acetyl-D-glucosamine + Decaprenol phosphate <=> UMP + GlcNAc-pyrophosphoryldecaprenol (R12075, EC 2.7.8.35). Catalysed by UDP-GlcNAc:undecaprenyl-phosphate/decaprenyl-phosphate GlcNAc-1-phosphate transferase: SMD14_12665.
2) GlcNAc-pyrophosphoryldecaprenol + dTDP-L-rhamnose => Rhamnosyl-N-acetyl-glucosaminyl-decaprenyl diphosphate. Reaction R12077. No gene is listed for this step.
3) Rhamnosyl-N-acetyl-glucosaminyl-decaprenyl diphosphate + UDP-alpha-D-galactofuranose => Glycolipid 3. UDP-alpha-D-galactofuranose + Rhamnosyl-N-acetyl-glucosaminyl-decaprenyl diphosphate <=> UDP + Glycolipid 3 (R12078, EC 2.4.1.287). Catalysed by rhamnopyranosyl-N-acetylglucosaminyl-diphospho-decaprenol beta-1,3/1,4-galactofuranosyltransferase: SMD14_12670.
4) Glycolipid 3 => Glycolipid 4. UDP-alpha-D-galactofuranose + Glycolipid 3 <=> UDP + Glycolipid 4 (R12079, EC 2.4.1.287). Catalysed by rhamnopyranosyl-N-acetylglucosaminyl-diphospho-decaprenol beta-1,3/1,4-galactofuranosyltransferase: SMD14_12670.
5) Glycolipid 4 => Glycolipid 5. UDP-alpha-D-galactofuranose + Glycolipid 4 <=> UDP + Glycolipid 5 (R12080, EC 2.4.1.288). Catalysed by galactofuranosylgalactofuranosylrhamnosyl-N-acetylglucosaminyl-diphospho-decaprenol beta-1,5/1,6-galactofuranosyltransferase: SMD14_13205.

The pathway described above: Arabinogalactan biosynthesis - Mycobacterium - Pseudarthrobacter oxydans
KEGG pathway pok00572
Class: Metabolism > Glycan biosynthesis and metabolism
